Organism: Paraglaciecola arctica BSs20135. Proteins placed by automatic annotation (unreviewed entries).

Sub-pathway: 3-deoxy-D-manno-octulosonate from D-ribulose 5-phosphate
Step 2 of 3: 3-deoxy-8-phosphooctulonate synthase (EC 2.5.1.55). Genes: kdsA (GARC_0237, K6X9B4)
  D-arabinose 5-phosphate + phosphoenolpyruvate + H2O = 3-deoxy-alpha-D-manno-2-octulosonate-8-phosphate + phosphate [RHEA:14053]

Pathway: 3-deoxy-D-manno-octulosonate biosynthesis (carbohydrate biosynthesis) in Paraglaciecola arctica BSs20135.
